L-arginine biosynthesis in Chondromyces crocatus

Class: Amino-acid biosynthesis. Proteins placed by automatic annotation (unreviewed entries).

Sub-pathway: N(2)-acetyl-L-ornithine from L-glutamate
Step 2 of 4: acetylglutamate kinase (EC 2.7.2.8). Genes: argB (CMC5_013350, A0A0K1E8M2)
  N-acetyl-L-glutamate + ATP = N-acetyl-L-glutamyl 5-phosphate + ADP [RHEA:14629]
Step 3 of 4: N-acetyl-gamma-glutamyl-phosphate reductase (EC 1.2.1.38). Genes: argC (CMC5_013340, A0A0K1E8M6), argC (CMC5_043090, A0A0K1EH19)
  N-acetyl-L-glutamate 5-semialdehyde + phosphate + NADP(+) = N-acetyl-L-glutamyl 5-phosphate + NADPH + H(+) [RHEA:21588]
Step 4 of 4: acetylornithine transaminase (EC 2.6.1.11). Genes: argD (CMC5_000050, A0A0K1E4W1)
  N(2)-acetyl-L-ornithine + 2-oxoglutarate = N-acetyl-L-glutamate 5-semialdehyde + L-glutamate [RHEA:18049]

Sub-pathway: carbamoyl phosphate from bicarbonate
Step 1 of 1: carbamoyl-phosphate synthase (glutamine-hydrolyzing) (EC 6.3.5.5). Genes: carA (CMC5_038630, A0A0K1EFU3)
  hydrogencarbonate + L-glutamine + 2 ATP + H2O = carbamoyl phosphate + L-glutamate + 2 ADP + phosphate + 2 H(+) [RHEA:18633]
  L-glutamine + H2O = L-glutamate + NH4(+) [RHEA:15889]

Sub-pathway: L-arginine from L-ornithine and carbamoyl phosphate
Step 2 of 3: argininosuccinate synthase (EC 6.3.4.5). Genes: argG (CMC5_004340, A0A0K1E619)
  L-citrulline + L-aspartate + ATP = 2-(N(omega)-L-arginino)succinate + AMP + diphosphate + H(+) [RHEA:10932]
Step 3 of 3: argininosuccinate lyase (EC 4.3.2.1). Genes: argH (CMC5_043100, A0A0K1EHK5)
  2-(N(omega)-L-arginino)succinate = fumarate + L-arginine [RHEA:24020]

Not placed at a step:
Member: N-acetylornithine carbamoyltransferase (EC 2.1.3.9). Genes: argF' (CMC5_043050, A0A0K1EHK3)
  N(2)-acetyl-L-ornithine + carbamoyl phosphate = N(2)-acetyl-L-citrulline + phosphate + H(+) [RHEA:18609]
Member. Genes: argE (CMC5_043070, A0A0K1EH31)
  N(2)-acetyl-L-citrulline + H2O = L-citrulline + acetate [RHEA:61092]
Other members. Genes: argG (CMC5_043060, A0A0K1EHU7)
